# RNA polymerase - Desulfurivibrio alkaliphilus
KEGG pathway dak03020
Organism: Desulfurivibrio alkaliphilus (Prokaryotes > Bacteria > Thermodesulfobacteriota > Desulfurivibrio)
The steps and any description are KEGG's general ones. This genome's genes are matched to them by orthology.
Class: Genetic Information Processing > Transcription

[Genes]
- DaAHT2_1459: DNA-directed RNA polymerase, beta subunit [K03043; EC 2.7.7.6]
- DaAHT2_1458: DNA-directed RNA polymerase, beta' subunit [K03046; EC 2.7.7.6]
- DaAHT2_1425: DNA-directed RNA polymerase, alpha subunit [K03040; EC 2.7.7.6]
- DaAHT2_1701: DNA-directed RNA polymerase, omega subunit [K03060; EC 2.7.7.6]
